Organism: Castanea mollissima
Source: PlantRegMap (part 10 of 15)

Genes with the motif in their promoter, continued:
maker-scaffold02569-augustus-gene-0.18 maker-scaffold02575-snap-gene-0.26 maker-scaffold02576-snap-gene-0.22 maker-scaffold02578-augustus-gene-0.27 maker-scaffold02578-snap-gene-0.31 maker-scaffold02580-snap-gene-0.32 maker-scaffold02580-snap-gene-0.34 maker-scaffold02581-snap-gene-0.31 maker-scaffold02583-augustus-gene-0.29 maker-scaffold02583-augustus-gene-0.30 maker-scaffold02583-snap-gene-0.33 maker-scaffold02586-augustus-gene-0.25 maker-scaffold02589-augustus-gene-0.12 maker-scaffold02589-snap-gene-0.16 maker-scaffold02590-augustus-gene-0.12 maker-scaffold02590-snap-gene-0.13 maker-scaffold02592-snap-gene-0.19 maker-scaffold02593-augustus-gene-0.19 maker-scaffold02595-augustus-gene-0.25 maker-scaffold02597-augustus-gene-0.28 maker-scaffold02601-snap-gene-0.25 maker-scaffold02603-augustus-gene-0.17 maker-scaffold02603-snap-gene-0.18 maker-scaffold02608-augustus-gene-0.33 maker-scaffold02609-augustus-gene-0.20
maker-scaffold02611-snap-gene-0.24 maker-scaffold02614-snap-gene-0.19 maker-scaffold02615-augustus-gene-0.26 maker-scaffold02616-snap-gene-0.26 maker-scaffold02621-augustus-gene-0.19 maker-scaffold02621-augustus-gene-0.21 maker-scaffold02621-augustus-gene-0.24 maker-scaffold02624-augustus-gene-0.16 maker-scaffold02628-snap-gene-0.29 maker-scaffold02634-augustus-gene-0.19 maker-scaffold02637-snap-gene-0.11 maker-scaffold02638-snap-gene-0.34 maker-scaffold02638-snap-gene-0.38 maker-scaffold02639-snap-gene-0.14 maker-scaffold02639-snap-gene-0.15 maker-scaffold02642-augustus-gene-0.23 maker-scaffold02642-snap-gene-0.29 maker-scaffold02645-snap-gene-0.27 maker-scaffold02650-augustus-gene-0.19 maker-scaffold02651-snap-gene-0.26 maker-scaffold02654-augustus-gene-0.33 maker-scaffold02654-snap-gene-0.40 maker-scaffold02661-snap-gene-0.22 maker-scaffold02668-snap-gene-0.26 maker-scaffold02669-snap-gene-0.32
maker-scaffold02675-snap-gene-0.17 maker-scaffold02680-augustus-gene-0.35 maker-scaffold02682-augustus-gene-0.24 maker-scaffold02685-augustus-gene-0.24 maker-scaffold02688-augustus-gene-0.23 maker-scaffold02688-snap-gene-0.25 maker-scaffold02692-augustus-gene-0.20 maker-scaffold02693-snap-gene-0.36 maker-scaffold02695-augustus-gene-0.26 maker-scaffold02695-augustus-gene-0.27 maker-scaffold02698-augustus-gene-0.21 maker-scaffold02701-snap-gene-0.25 maker-scaffold02704-augustus-gene-0.26 maker-scaffold02707-augustus-gene-0.21 maker-scaffold02709-augustus-gene-0.20 maker-scaffold02713-augustus-gene-0.23 maker-scaffold02715-augustus-gene-0.22 maker-scaffold02719-augustus-gene-0.24 maker-scaffold02724-augustus-gene-0.26 maker-scaffold02725-augustus-gene-0.27 maker-scaffold02726-augustus-gene-0.25 maker-scaffold02727-augustus-gene-0.19 maker-scaffold02732-augustus-gene-0.18 maker-scaffold02733-augustus-gene-0.27 maker-scaffold02737-snap-gene-0.27
maker-scaffold02739-snap-gene-0.23 maker-scaffold02740-augustus-gene-0.16 maker-scaffold02741-augustus-gene-0.23 maker-scaffold02741-augustus-gene-0.24 maker-scaffold02744-snap-gene-0.25 maker-scaffold02749-snap-gene-0.19 maker-scaffold02764-augustus-gene-0.15 maker-scaffold02767-augustus-gene-0.24 maker-scaffold02769-snap-gene-0.23 maker-scaffold02773-snap-gene-0.33 maker-scaffold02781-snap-gene-0.14 maker-scaffold02784-augustus-gene-0.30 maker-scaffold02786-augustus-gene-0.21 maker-scaffold02786-augustus-gene-0.22 maker-scaffold02787-augustus-gene-0.9 maker-scaffold02789-snap-gene-0.14 maker-scaffold02793-snap-gene-0.22 maker-scaffold02794-snap-gene-0.20 maker-scaffold02797-augustus-gene-0.20 maker-scaffold02799-snap-gene-0.24 maker-scaffold02802-augustus-gene-0.20 maker-scaffold02803-snap-gene-0.21 maker-scaffold02803-snap-gene-0.22 maker-scaffold02804-snap-gene-0.21 maker-scaffold02807-augustus-gene-0.6
maker-scaffold02811-augustus-gene-0.20 maker-scaffold02812-snap-gene-0.33 maker-scaffold02812-snap-gene-0.36 maker-scaffold02819-augustus-gene-0.29 maker-scaffold02819-snap-gene-0.30 maker-scaffold02819-snap-gene-0.32 maker-scaffold02828-augustus-gene-0.10 maker-scaffold02829-snap-gene-0.29 maker-scaffold02833-augustus-gene-0.28 maker-scaffold02839-snap-gene-0.21 maker-scaffold02841-snap-gene-0.29 maker-scaffold02845-snap-gene-0.35 maker-scaffold02845-snap-gene-0.36 maker-scaffold02847-augustus-gene-0.23 maker-scaffold02855-augustus-gene-0.13 maker-scaffold02857-snap-gene-0.23 maker-scaffold02858-snap-gene-0.18 maker-scaffold02862-augustus-gene-0.21 maker-scaffold02862-augustus-gene-0.22 maker-scaffold02868-snap-gene-0.20 maker-scaffold02871-snap-gene-0.20 maker-scaffold02873-augustus-gene-0.24 maker-scaffold02873-augustus-gene-0.25 maker-scaffold02875-augustus-gene-0.20 maker-scaffold02877-augustus-gene-0.19
maker-scaffold02877-snap-gene-0.20 maker-scaffold02877-snap-gene-0.22 maker-scaffold02878-augustus-gene-0.29 maker-scaffold02881-augustus-gene-0.25 maker-scaffold02881-augustus-gene-0.26 maker-scaffold02883-augustus-gene-0.24 maker-scaffold02883-augustus-gene-0.26 maker-scaffold02883-snap-gene-0.28 maker-scaffold02885-snap-gene-0.19 maker-scaffold02890-augustus-gene-0.17 maker-scaffold02891-augustus-gene-0.32 maker-scaffold02891-snap-gene-0.35 maker-scaffold02895-augustus-gene-0.22 maker-scaffold02895-augustus-gene-0.24 maker-scaffold02895-snap-gene-0.28 maker-scaffold02896-snap-gene-0.32 maker-scaffold02898-snap-gene-0.30 maker-scaffold02900-augustus-gene-0.22 maker-scaffold02907-augustus-gene-0.28 maker-scaffold02908-augustus-gene-0.24 maker-scaffold02908-augustus-gene-0.25 maker-scaffold02912-augustus-gene-0.20 maker-scaffold02912-augustus-gene-0.22 maker-scaffold02914-augustus-gene-0.14 maker-scaffold02914-snap-gene-0.17
maker-scaffold02926-augustus-gene-0.23 maker-scaffold02926-snap-gene-0.28 maker-scaffold02932-snap-gene-0.18 maker-scaffold02933-snap-gene-0.14 maker-scaffold02934-augustus-gene-0.36 maker-scaffold02940-augustus-gene-0.16 maker-scaffold02940-augustus-gene-0.17 maker-scaffold02950-snap-gene-0.29 maker-scaffold02951-augustus-gene-0.24 maker-scaffold02951-augustus-gene-0.25 maker-scaffold02959-augustus-gene-0.14 maker-scaffold02959-snap-gene-0.19 maker-scaffold02961-snap-gene-0.26 maker-scaffold02961-snap-gene-0.27 maker-scaffold02962-augustus-gene-0.22 maker-scaffold02975-augustus-gene-0.24 maker-scaffold02976-augustus-gene-0.15 maker-scaffold02976-snap-gene-0.18 maker-scaffold02976-snap-gene-0.20 maker-scaffold02979-augustus-gene-0.29 maker-scaffold02981-augustus-gene-0.21 maker-scaffold02981-snap-gene-0.28 maker-scaffold02983-snap-gene-0.20 maker-scaffold02989-augustus-gene-0.23 maker-scaffold02993-snap-gene-0.21
maker-scaffold02993-snap-gene-0.23 maker-scaffold02994-augustus-gene-0.10 maker-scaffold02994-augustus-gene-0.11 maker-scaffold02996-augustus-gene-0.18 maker-scaffold02996-augustus-gene-0.19 maker-scaffold02999-augustus-gene-0.26 maker-scaffold03000-augustus-gene-0.22 maker-scaffold03002-augustus-gene-0.9 maker-scaffold03006-snap-gene-0.32 maker-scaffold03009-augustus-gene-0.11 maker-scaffold03011-snap-gene-0.26 maker-scaffold03016-augustus-gene-0.16 maker-scaffold03017-snap-gene-0.18 maker-scaffold03021-snap-gene-0.30 maker-scaffold03023-snap-gene-0.14 maker-scaffold03025-augustus-gene-0.15 maker-scaffold03025-augustus-gene-0.16 maker-scaffold03029-augustus-gene-0.33 maker-scaffold03031-snap-gene-0.22 maker-scaffold03038-augustus-gene-0.18 maker-scaffold03038-augustus-gene-0.19 maker-scaffold03039-snap-gene-0.31 maker-scaffold03040-snap-gene-0.20 maker-scaffold03041-augustus-gene-0.30 maker-scaffold03042-augustus-gene-0.20
maker-scaffold03046-snap-gene-0.16 maker-scaffold03046-snap-gene-0.18 maker-scaffold03056-snap-gene-0.15 maker-scaffold03059-augustus-gene-0.22 maker-scaffold03063-snap-gene-0.19 maker-scaffold03065-augustus-gene-0.18 maker-scaffold03073-snap-gene-0.22 maker-scaffold03075-augustus-gene-0.21 maker-scaffold03076-augustus-gene-0.24 maker-scaffold03079-augustus-gene-0.22 maker-scaffold03081-snap-gene-0.18 maker-scaffold03088-snap-gene-0.21 maker-scaffold03095-snap-gene-0.20 maker-scaffold03097-augustus-gene-0.27 maker-scaffold03099-augustus-gene-0.24 maker-scaffold03099-snap-gene-0.26 maker-scaffold03101-snap-gene-0.26 maker-scaffold03101-snap-gene-0.27 maker-scaffold03107-augustus-gene-0.19 maker-scaffold03108-snap-gene-0.11 maker-scaffold03112-augustus-gene-0.12 maker-scaffold03113-augustus-gene-0.15 maker-scaffold03113-augustus-gene-0.17 maker-scaffold03113-snap-gene-0.23 maker-scaffold03120-snap-gene-0.33
maker-scaffold03122-snap-gene-0.21 maker-scaffold03129-augustus-gene-0.14 maker-scaffold03132-augustus-gene-0.16 maker-scaffold03134-snap-gene-0.14 maker-scaffold03138-snap-gene-0.16 maker-scaffold03139-augustus-gene-0.13 maker-scaffold03140-snap-gene-0.11 maker-scaffold03143-augustus-gene-0.26 maker-scaffold03145-snap-gene-0.19 maker-scaffold03157-augustus-gene-0.18 maker-scaffold03157-snap-gene-0.21 maker-scaffold03160-augustus-gene-0.22 maker-scaffold03162-augustus-gene-0.22 maker-scaffold03162-snap-gene-0.26 maker-scaffold03163-augustus-gene-0.14 maker-scaffold03163-snap-gene-0.18 maker-scaffold03167-snap-gene-0.20 maker-scaffold03170-augustus-gene-0.21 maker-scaffold03171-augustus-gene-0.22 maker-scaffold03171-snap-gene-0.24 maker-scaffold03172-augustus-gene-0.20 maker-scaffold03176-augustus-gene-0.12 maker-scaffold03178-augustus-gene-0.15 maker-scaffold03187-augustus-gene-0.15 maker-scaffold03188-augustus-gene-0.17
maker-scaffold03191-snap-gene-0.20 maker-scaffold03194-snap-gene-0.28 maker-scaffold03199-augustus-gene-0.21 maker-scaffold03201-augustus-gene-0.24 maker-scaffold03202-snap-gene-0.25 maker-scaffold03204-snap-gene-0.17 maker-scaffold03204-snap-gene-0.18 maker-scaffold03205-augustus-gene-0.23 maker-scaffold03205-augustus-gene-0.24 maker-scaffold03205-snap-gene-0.28 maker-scaffold03210-augustus-gene-0.20 maker-scaffold03212-augustus-gene-0.23 maker-scaffold03213-snap-gene-0.19 maker-scaffold03218-augustus-gene-0.21 maker-scaffold03220-snap-gene-0.28 maker-scaffold03220-snap-gene-0.29 maker-scaffold03221-augustus-gene-0.7 maker-scaffold03223-augustus-gene-0.18 maker-scaffold03223-snap-gene-0.19 maker-scaffold03224-snap-gene-0.17 maker-scaffold03225-augustus-gene-0.17 maker-scaffold03228-snap-gene-0.26 maker-scaffold03228-snap-gene-0.29 maker-scaffold03231-augustus-gene-0.20 maker-scaffold03233-augustus-gene-0.21
maker-scaffold03235-augustus-gene-0.25 maker-scaffold03238-augustus-gene-0.10 maker-scaffold03240-snap-gene-0.25 maker-scaffold03240-snap-gene-0.26 maker-scaffold03241-augustus-gene-0.17 maker-scaffold03241-augustus-gene-0.18 maker-scaffold03243-snap-gene-0.26 maker-scaffold03244-augustus-gene-0.18 maker-scaffold03246-augustus-gene-0.17 maker-scaffold03246-snap-gene-0.19 maker-scaffold03252-augustus-gene-0.22 maker-scaffold03253-snap-gene-0.20 maker-scaffold03260-augustus-gene-0.21 maker-scaffold03265-augustus-gene-0.25 maker-scaffold03267-augustus-gene-0.16 maker-scaffold03267-snap-gene-0.19 maker-scaffold03269-snap-gene-0.17 maker-scaffold03279-augustus-gene-0.19 maker-scaffold03281-snap-gene-0.26 maker-scaffold03281-snap-gene-0.28 maker-scaffold03282-augustus-gene-0.25 maker-scaffold03282-snap-gene-0.27 maker-scaffold03285-augustus-gene-0.21 maker-scaffold03288-augustus-gene-0.10 maker-scaffold03289-augustus-gene-0.33
maker-scaffold03292-snap-gene-0.15 maker-scaffold03293-augustus-gene-0.19 maker-scaffold03295-augustus-gene-0.21 maker-scaffold03296-snap-gene-0.18 maker-scaffold03298-augustus-gene-0.20 maker-scaffold03298-snap-gene-0.22 maker-scaffold03299-augustus-gene-0.25 maker-scaffold03299-snap-gene-0.26 maker-scaffold03300-snap-gene-0.26 maker-scaffold03306-augustus-gene-0.28 maker-scaffold03311-snap-gene-0.22 maker-scaffold03312-snap-gene-0.16 maker-scaffold03313-snap-gene-0.22 maker-scaffold03318-snap-gene-0.26 maker-scaffold03319-augustus-gene-0.18 maker-scaffold03323-snap-gene-0.26 maker-scaffold03324-augustus-gene-0.18 maker-scaffold03324-augustus-gene-0.20 maker-scaffold03329-snap-gene-0.18 maker-scaffold03330-snap-gene-0.23 maker-scaffold03333-augustus-gene-0.10 maker-scaffold03337-augustus-gene-0.14 maker-scaffold03338-augustus-gene-0.16 maker-scaffold03338-snap-gene-0.21 maker-scaffold03340-augustus-gene-0.21
maker-scaffold03340-augustus-gene-0.23 maker-scaffold03344-augustus-gene-0.17 maker-scaffold03345-augustus-gene-0.18 maker-scaffold03350-augustus-gene-0.19 maker-scaffold03350-snap-gene-0.23 maker-scaffold03351-augustus-gene-0.25 maker-scaffold03354-snap-gene-0.28 maker-scaffold03354-snap-gene-0.29 maker-scaffold03357-snap-gene-0.19 maker-scaffold03359-augustus-gene-0.17 maker-scaffold03360-augustus-gene-0.13 maker-scaffold03360-snap-gene-0.15 maker-scaffold03367-snap-gene-0.13 maker-scaffold03368-augustus-gene-0.14 maker-scaffold03372-snap-gene-0.29 maker-scaffold03374-snap-gene-0.21 maker-scaffold03374-snap-gene-0.23 maker-scaffold03375-augustus-gene-0.12 maker-scaffold03375-snap-gene-0.19 maker-scaffold03378-augustus-gene-0.26 maker-scaffold03380-augustus-gene-0.13 maker-scaffold03381-augustus-gene-0.21 maker-scaffold03387-augustus-gene-0.19 maker-scaffold03388-snap-gene-0.21 maker-scaffold03390-snap-gene-0.29
maker-scaffold03397-snap-gene-0.25 maker-scaffold03399-snap-gene-0.15 maker-scaffold03404-snap-gene-0.36 maker-scaffold03404-snap-gene-0.37 maker-scaffold03406-snap-gene-0.32 maker-scaffold03407-augustus-gene-0.22 maker-scaffold03407-snap-gene-0.23 maker-scaffold03410-augustus-gene-0.21 maker-scaffold03410-augustus-gene-0.22 maker-scaffold03414-snap-gene-0.30 maker-scaffold03422-snap-gene-0.27 maker-scaffold03425-snap-gene-0.21 maker-scaffold03427-augustus-gene-0.14 maker-scaffold03428-snap-gene-0.17 maker-scaffold03429-augustus-gene-0.20 maker-scaffold03430-augustus-gene-0.29 maker-scaffold03436-snap-gene-0.18 maker-scaffold03439-augustus-gene-0.15 maker-scaffold03442-snap-gene-0.20 maker-scaffold03443-augustus-gene-0.17 maker-scaffold03445-augustus-gene-0.20 maker-scaffold03453-snap-gene-0.15 maker-scaffold03460-augustus-gene-0.23 maker-scaffold03462-augustus-gene-0.15 maker-scaffold03463-augustus-gene-0.17
maker-scaffold03463-snap-gene-0.18 maker-scaffold03465-augustus-gene-0.15 maker-scaffold03466-augustus-gene-0.15 maker-scaffold03466-snap-gene-0.16 maker-scaffold03470-snap-gene-0.22 maker-scaffold03472-augustus-gene-0.14 maker-scaffold03473-snap-gene-0.22 maker-scaffold03474-augustus-gene-0.16 maker-scaffold03478-augustus-gene-0.16 maker-scaffold03480-snap-gene-0.20 maker-scaffold03481-snap-gene-0.14 maker-scaffold03483-snap-gene-0.23 maker-scaffold03483-snap-gene-0.24 maker-scaffold03489-snap-gene-0.27 maker-scaffold03491-augustus-gene-0.25 maker-scaffold03494-augustus-gene-0.15 maker-scaffold03497-augustus-gene-0.24 maker-scaffold03500-augustus-gene-0.21 maker-scaffold03500-augustus-gene-0.23 maker-scaffold03506-augustus-gene-0.17 maker-scaffold03507-snap-gene-0.27 maker-scaffold03511-augustus-gene-0.17 maker-scaffold03516-augustus-gene-0.19 maker-scaffold03517-augustus-gene-0.24 maker-scaffold03518-snap-gene-0.22
maker-scaffold03519-augustus-gene-0.17 maker-scaffold03524-augustus-gene-0.25 maker-scaffold03527-augustus-gene-0.20 maker-scaffold03527-snap-gene-0.23 maker-scaffold03528-augustus-gene-0.14 maker-scaffold03529-augustus-gene-0.15 maker-scaffold03532-snap-gene-0.19 maker-scaffold03532-snap-gene-0.21 maker-scaffold03538-augustus-gene-0.16 maker-scaffold03540-augustus-gene-0.13 maker-scaffold03541-snap-gene-0.19 maker-scaffold03541-snap-gene-0.20 maker-scaffold03543-augustus-gene-0.5 maker-scaffold03546-snap-gene-0.26 maker-scaffold03548-snap-gene-0.21 maker-scaffold03551-augustus-gene-0.11 maker-scaffold03552-snap-gene-0.20 maker-scaffold03555-snap-gene-0.17 maker-scaffold03563-snap-gene-0.29 maker-scaffold03564-augustus-gene-0.15 maker-scaffold03566-snap-gene-0.12 maker-scaffold03568-augustus-gene-0.13 maker-scaffold03576-snap-gene-0.15 maker-scaffold03578-snap-gene-0.18 maker-scaffold03579-augustus-gene-0.17
maker-scaffold03579-snap-gene-0.20 maker-scaffold03580-augustus-gene-0.25 maker-scaffold03580-snap-gene-0.26 maker-scaffold03581-augustus-gene-0.16 maker-scaffold03581-augustus-gene-0.17 maker-scaffold03581-augustus-gene-0.18 maker-scaffold03582-augustus-gene-0.13 maker-scaffold03582-augustus-gene-0.14 maker-scaffold03583-augustus-gene-0.25 maker-scaffold03585-augustus-gene-0.24 maker-scaffold03587-augustus-gene-0.15 maker-scaffold03589-augustus-gene-0.20 maker-scaffold03591-snap-gene-0.14 maker-scaffold03592-snap-gene-0.25 maker-scaffold03595-augustus-gene-0.24 maker-scaffold03602-snap-gene-0.18 maker-scaffold03602-snap-gene-0.19 maker-scaffold03609-augustus-gene-0.14 maker-scaffold03611-augustus-gene-0.15 maker-scaffold03617-augustus-gene-0.14 maker-scaffold03618-augustus-gene-0.16 maker-scaffold03619-augustus-gene-0.21 maker-scaffold03619-snap-gene-0.25 maker-scaffold03620-snap-gene-0.17 maker-scaffold03622-snap-gene-0.26
maker-scaffold03622-snap-gene-0.28 maker-scaffold03624-augustus-gene-0.16 maker-scaffold03624-augustus-gene-0.17 maker-scaffold03627-augustus-gene-0.13 maker-scaffold03627-snap-gene-0.18 maker-scaffold03629-augustus-gene-0.15 maker-scaffold03637-snap-gene-0.15 maker-scaffold03637-snap-gene-0.16 maker-scaffold03639-snap-gene-0.21 maker-scaffold03642-snap-gene-0.14 maker-scaffold03643-augustus-gene-0.20 maker-scaffold03643-augustus-gene-0.22 maker-scaffold03644-augustus-gene-0.21 maker-scaffold03649-augustus-gene-0.17 maker-scaffold03649-augustus-gene-0.18 maker-scaffold03652-augustus-gene-0.17 maker-scaffold03652-snap-gene-0.20 maker-scaffold03653-augustus-gene-0.8 maker-scaffold03660-augustus-gene-0.18 maker-scaffold03661-augustus-gene-0.24 maker-scaffold03662-snap-gene-0.19 maker-scaffold03664-snap-gene-0.20 maker-scaffold03667-snap-gene-0.17 maker-scaffold03672-snap-gene-0.24 maker-scaffold03679-snap-gene-0.21
maker-scaffold03681-snap-gene-0.18 maker-scaffold03681-snap-gene-0.19 maker-scaffold03683-snap-gene-0.28 maker-scaffold03688-snap-gene-0.20 maker-scaffold03692-augustus-gene-0.7 maker-scaffold03693-augustus-gene-0.12 maker-scaffold03696-snap-gene-0.19 maker-scaffold03698-augustus-gene-0.12 maker-scaffold03698-snap-gene-0.16 maker-scaffold03701-snap-gene-0.13 maker-scaffold03702-augustus-gene-0.19 maker-scaffold03707-snap-gene-0.17 maker-scaffold03708-augustus-gene-0.17 maker-scaffold03709-augustus-gene-0.11 maker-scaffold03709-snap-gene-0.15 maker-scaffold03711-augustus-gene-0.13 maker-scaffold03712-snap-gene-0.21 maker-scaffold03713-snap-gene-0.22 maker-scaffold03715-snap-gene-0.14 maker-scaffold03718-snap-gene-0.16 maker-scaffold03721-snap-gene-0.34 maker-scaffold03725-augustus-gene-0.14 maker-scaffold03728-snap-gene-0.14 maker-scaffold03731-snap-gene-0.16 maker-scaffold03733-augustus-gene-0.19
maker-scaffold03734-augustus-gene-0.27 maker-scaffold03735-augustus-gene-0.14 maker-scaffold03738-augustus-gene-0.14 maker-scaffold03745-augustus-gene-0.27 maker-scaffold03746-augustus-gene-0.13 maker-scaffold03746-snap-gene-0.17 maker-scaffold03747-snap-gene-0.27 maker-scaffold03749-augustus-gene-0.14 maker-scaffold03754-snap-gene-0.21 maker-scaffold03755-augustus-gene-0.18 maker-scaffold03755-augustus-gene-0.21 maker-scaffold03757-snap-gene-0.29 maker-scaffold03758-augustus-gene-0.26 maker-scaffold03760-augustus-gene-0.14 maker-scaffold03767-snap-gene-0.12 maker-scaffold03772-snap-gene-0.17 maker-scaffold03773-snap-gene-0.20 maker-scaffold03776-augustus-gene-0.19 maker-scaffold03776-snap-gene-0.20 maker-scaffold03778-snap-gene-0.22 maker-scaffold03781-augustus-gene-0.19 maker-scaffold03781-snap-gene-0.21 maker-scaffold03789-augustus-gene-0.22 maker-scaffold03790-snap-gene-0.27 maker-scaffold03791-snap-gene-0.10
maker-scaffold03805-augustus-gene-0.19 maker-scaffold03815-snap-gene-0.28 maker-scaffold03816-augustus-gene-0.26 maker-scaffold03822-snap-gene-0.17 maker-scaffold03824-augustus-gene-0.11 maker-scaffold03824-augustus-gene-0.12 maker-scaffold03824-augustus-gene-0.13 maker-scaffold03827-augustus-gene-0.19 maker-scaffold03828-snap-gene-0.19 maker-scaffold03830-augustus-gene-0.16 maker-scaffold03830-augustus-gene-0.17 maker-scaffold03831-augustus-gene-0.17 maker-scaffold03831-snap-gene-0.19 maker-scaffold03834-snap-gene-0.16 maker-scaffold03835-augustus-gene-0.8 maker-scaffold03838-augustus-gene-0.17 maker-scaffold03843-augustus-gene-0.14 maker-scaffold03843-augustus-gene-0.16 maker-scaffold03847-augustus-gene-0.19 maker-scaffold03847-augustus-gene-0.20 maker-scaffold03847-snap-gene-0.24 maker-scaffold03853-augustus-gene-0.25 maker-scaffold03859-augustus-gene-0.10 maker-scaffold03865-snap-gene-0.18 maker-scaffold03868-snap-gene-0.16
maker-scaffold03869-augustus-gene-0.30 maker-scaffold03869-snap-gene-0.32 maker-scaffold03869-snap-gene-0.37 maker-scaffold03874-augustus-gene-0.8 maker-scaffold03875-augustus-gene-0.13 maker-scaffold03879-augustus-gene-0.18 maker-scaffold03880-augustus-gene-0.28 maker-scaffold03887-augustus-gene-0.19 maker-scaffold03890-augustus-gene-0.22 maker-scaffold03892-snap-gene-0.25 maker-scaffold03894-augustus-gene-0.10 maker-scaffold03895-augustus-gene-0.17 maker-scaffold03899-augustus-gene-0.19 maker-scaffold03901-augustus-gene-0.19 maker-scaffold03904-snap-gene-0.22 maker-scaffold03914-augustus-gene-0.13 maker-scaffold03923-snap-gene-0.15 maker-scaffold03923-snap-gene-0.17 maker-scaffold03930-augustus-gene-0.12 maker-scaffold03930-augustus-gene-0.14 maker-scaffold03932-augustus-gene-0.25 maker-scaffold03935-snap-gene-0.17 maker-scaffold03935-snap-gene-0.20 maker-scaffold03936-augustus-gene-0.15 maker-scaffold03944-snap-gene-0.26
maker-scaffold03945-snap-gene-0.25 maker-scaffold03946-snap-gene-0.16 maker-scaffold03949-snap-gene-0.9 maker-scaffold03952-augustus-gene-0.13 maker-scaffold03961-augustus-gene-0.20 maker-scaffold03962-augustus-gene-0.15 maker-scaffold03963-snap-gene-0.22 maker-scaffold03971-augustus-gene-0.14 maker-scaffold03974-snap-gene-0.22 maker-scaffold03975-augustus-gene-0.20 maker-scaffold03977-augustus-gene-0.8 maker-scaffold03984-augustus-gene-0.27 maker-scaffold03987-snap-gene-0.23 maker-scaffold03988-snap-gene-0.28 maker-scaffold03991-augustus-gene-0.19 maker-scaffold03992-snap-gene-0.6 maker-scaffold03994-augustus-gene-0.19 maker-scaffold03998-snap-gene-0.15 maker-scaffold04000-snap-gene-0.22 maker-scaffold04002-snap-gene-0.22 maker-scaffold04005-augustus-gene-0.15 maker-scaffold04010-augustus-gene-0.14 maker-scaffold04013-augustus-gene-0.25 maker-scaffold04021-augustus-gene-0.19 maker-scaffold04024-augustus-gene-0.13
maker-scaffold04025-snap-gene-0.30 maker-scaffold04026-snap-gene-0.15 maker-scaffold04031-snap-gene-0.25 maker-scaffold04034-snap-gene-0.19 maker-scaffold04035-augustus-gene-0.13 maker-scaffold04039-augustus-gene-0.14 maker-scaffold04048-augustus-gene-0.14 maker-scaffold04049-augustus-gene-0.18 maker-scaffold04049-snap-gene-0.25 maker-scaffold04053-augustus-gene-0.11 maker-scaffold04055-augustus-gene-0.18 maker-scaffold04057-augustus-gene-0.16 maker-scaffold04058-augustus-gene-0.21 maker-scaffold04058-snap-gene-0.24 maker-scaffold04070-augustus-gene-0.9 maker-scaffold04070-snap-gene-0.14 maker-scaffold04072-augustus-gene-0.14 maker-scaffold04072-snap-gene-0.21 maker-scaffold04076-augustus-gene-0.19 maker-scaffold04079-snap-gene-0.21 maker-scaffold04083-augustus-gene-0.23 maker-scaffold04091-augustus-gene-0.21 maker-scaffold04094-augustus-gene-0.12 maker-scaffold04095-augustus-gene-0.12 maker-scaffold04097-augustus-gene-0.20
maker-scaffold04097-augustus-gene-0.21 maker-scaffold04097-snap-gene-0.24 maker-scaffold04098-augustus-gene-0.14 maker-scaffold04102-augustus-gene-0.32 maker-scaffold04103-augustus-gene-0.16 maker-scaffold04107-augustus-gene-0.9 maker-scaffold04111-augustus-gene-0.15 maker-scaffold04113-augustus-gene-0.9 maker-scaffold04119-snap-gene-0.20 maker-scaffold04120-augustus-gene-0.23 maker-scaffold04127-augustus-gene-0.9 maker-scaffold04131-augustus-gene-0.13 maker-scaffold04132-augustus-gene-0.10 maker-scaffold04135-augustus-gene-0.9 maker-scaffold04141-snap-gene-0.10 maker-scaffold04142-snap-gene-0.17 maker-scaffold04145-snap-gene-0.9 maker-scaffold04153-snap-gene-0.14 maker-scaffold04161-snap-gene-0.26 maker-scaffold04163-augustus-gene-0.24 maker-scaffold04163-snap-gene-0.27 maker-scaffold04166-snap-gene-0.11 maker-scaffold04172-augustus-gene-0.12 maker-scaffold04174-augustus-gene-0.17 maker-scaffold04177-augustus-gene-0.24
maker-scaffold04180-augustus-gene-0.9 maker-scaffold04184-augustus-gene-0.12 maker-scaffold04189-snap-gene-0.19 maker-scaffold04193-snap-gene-0.13 maker-scaffold04198-snap-gene-0.17 maker-scaffold04203-snap-gene-0.21 maker-scaffold04205-augustus-gene-0.14 maker-scaffold04205-snap-gene-0.15 maker-scaffold04206-snap-gene-0.33 maker-scaffold04207-snap-gene-0.25 maker-scaffold04208-augustus-gene-0.16 maker-scaffold04209-snap-gene-0.17 maker-scaffold04214-snap-gene-0.12 maker-scaffold04215-augustus-gene-0.14 maker-scaffold04215-snap-gene-0.18 maker-scaffold04216-augustus-gene-0.20 maker-scaffold04218-snap-gene-0.20 maker-scaffold04218-snap-gene-0.22 maker-scaffold04221-augustus-gene-0.10 maker-scaffold04222-augustus-gene-0.12 maker-scaffold04224-augustus-gene-0.20 maker-scaffold04231-augustus-gene-0.29 maker-scaffold04232-snap-gene-0.20 maker-scaffold04233-augustus-gene-0.17 maker-scaffold04234-augustus-gene-0.14
maker-scaffold04236-snap-gene-0.20 maker-scaffold04237-snap-gene-0.17 maker-scaffold04242-snap-gene-0.15 maker-scaffold04243-augustus-gene-0.17 maker-scaffold04243-augustus-gene-0.18 maker-scaffold04251-augustus-gene-0.18 maker-scaffold04253-snap-gene-0.10 maker-scaffold04256-snap-gene-0.18 maker-scaffold04266-augustus-gene-0.11 maker-scaffold04269-augustus-gene-0.24 maker-scaffold04269-augustus-gene-0.26 maker-scaffold04269-snap-gene-0.30 maker-scaffold04276-snap-gene-0.25 maker-scaffold04284-snap-gene-0.21 maker-scaffold04294-augustus-gene-0.16 maker-scaffold04294-augustus-gene-0.17 maker-scaffold04297-augustus-gene-0.15 maker-scaffold04297-snap-gene-0.16 maker-scaffold04298-snap-gene-0.20 maker-scaffold04302-snap-gene-0.18 maker-scaffold04305-snap-gene-0.20 maker-scaffold04308-snap-gene-0.19 maker-scaffold04312-snap-gene-0.20 maker-scaffold04313-augustus-gene-0.19 maker-scaffold04315-augustus-gene-0.20
maker-scaffold04316-snap-gene-0.20 maker-scaffold04318-snap-gene-0.17 maker-scaffold04319-augustus-gene-0.8 maker-scaffold04324-snap-gene-0.13 maker-scaffold04332-augustus-gene-0.14 maker-scaffold04333-augustus-gene-0.12 maker-scaffold04333-augustus-gene-0.13 maker-scaffold04340-snap-gene-0.9 maker-scaffold04341-snap-gene-0.22 maker-scaffold04342-augustus-gene-0.13 maker-scaffold04342-augustus-gene-0.14 maker-scaffold04345-augustus-gene-0.10 maker-scaffold04347-augustus-gene-0.10 maker-scaffold04347-snap-gene-0.15 maker-scaffold04348-augustus-gene-0.19 maker-scaffold04358-augustus-gene-0.15 maker-scaffold04359-snap-gene-0.13 maker-scaffold04359-snap-gene-0.15 maker-scaffold04363-augustus-gene-0.10 maker-scaffold04371-snap-gene-0.18 maker-scaffold04373-augustus-gene-0.13 maker-scaffold04373-augustus-gene-0.14 maker-scaffold04374-snap-gene-0.16 maker-scaffold04375-augustus-gene-0.15 maker-scaffold04385-augustus-gene-0.24

Regulon: maker-scaffold06155-augustus-gene-0.11 targets
